Organism: Roseospira goensis. Proteins placed by automatic annotation (unreviewed entries).

Member: D-alanine--D-alanine ligase (EC 6.3.2.4). Genes: ddl (GGD88_002389, A0A7W6S0I3)
  2 D-alanine + ATP = D-alanyl-D-alanine + ADP + phosphate + H(+) [RHEA:11224]
Member: UDP-N-acetylmuramate dehydrogenase (EC 1.3.1.98). Genes: murB (GGD88_002388, A0A7W6S0K0)
  UDP-N-acetyl-alpha-D-muramate + NADP(+) = UDP-N-acetyl-3-O-(1-carboxyvinyl)-alpha-D-glucosamine + NADPH + H(+) [RHEA:12248]
Member: UDP-N-acetylmuramoyl-L-alanine--D-glutamate ligase (EC 6.3.2.9). Genes: murD (GGD88_002384, A0A7W6WLB9)
  UDP-N-acetyl-alpha-D-muramoyl-L-alanine + D-glutamate + ATP = UDP-N-acetyl-alpha-D-muramoyl-L-alanyl-D-glutamate + ADP + phosphate + H(+) [RHEA:16429]
Member: UDP-N-acetylglucosamine 1-carboxyvinyltransferase (EC 2.5.1.7). Genes: murA (GGD88_000858, A0A7W6RXP2)
  phosphoenolpyruvate + UDP-N-acetyl-alpha-D-glucosamine = UDP-N-acetyl-3-O-(1-carboxyvinyl)-alpha-D-glucosamine + phosphate [RHEA:18681]
Member: UDP-N-acetylmuramate--L-alanine ligase (EC 6.3.2.8). Genes: murC (GGD88_002387, A0A7W6WLQ4)
  UDP-N-acetyl-alpha-D-muramate + L-alanine + ATP = UDP-N-acetyl-alpha-D-muramoyl-L-alanine + ADP + phosphate + H(+) [RHEA:23372]
Member: UDP-N-acetylmuramoyl-L-alanyl-D-glutamate--2,6-diaminopimelate ligase (EC 6.3.2.13). Genes: murE (GGD88_002381, A0A7W6S0U3)
  UDP-N-acetyl-alpha-D-muramoyl-L-alanyl-D-glutamate + meso-2,6-diaminopimelate + ATP = UDP-N-acetyl-alpha-D-muramoyl-L-alanyl-gamma-D-glutamyl-meso-2,6-diaminopimelate + ADP + phosphate + H(+) [RHEA:23676]
Member: peptidoglycan glycosyltransferase (EC 2.4.99.28). Genes: GGD88_000918 (A0A7W6RXS5), GGD88_000180 (A0A7W6WJ95), mtgA (GGD88_000700, A0A7W6WJA9), GGD88_001654 (A0A7W6WK32), mrdB (GGD88_001273, A0A7W6WKA4)
  [GlcNAc-(1->4)-Mur2Ac(oyl-L-Ala-gamma-D-Glu-L-Lys-D-Ala-D-Ala)](n)-di-trans,octa-cis-undecaprenyl diphosphate + beta-D-GlcNAc-(1->4)-Mur2Ac(oyl-L-Ala-gamma-D-Glu-L-Lys-D-Ala-D-Ala)-di-trans,octa-cis-undecaprenyl diphosphate = [GlcNAc-(1->4)-Mur2Ac(oyl-L-Ala-gamma-D-Glu-L-Lys-D-Ala-D-Ala)](n+1)-di-trans,octa-cis-undecaprenyl diphosphate + di-trans,octa-cis-undecaprenyl diphosphate + H(+) [RHEA:23708]
Member: UDP-N-acetylmuramoyl-tripeptide--D-alanyl-D-alanine ligase (EC 6.3.2.10). Genes: murF (GGD88_002382, A0A7W6S1V7)
  D-alanyl-D-alanine + UDP-N-acetyl-alpha-D-muramoyl-L-alanyl-gamma-D-glutamyl-meso-2,6-diaminopimelate + ATP = UDP-N-acetyl-alpha-D-muramoyl-L-alanyl-gamma-D-glutamyl-meso-2,6-diaminopimeloyl-D-alanyl-D-alanine + ADP + phosphate + H(+) [RHEA:28374]
Member: phospho-N-acetylmuramoyl-pentapeptide-transferase (EC 2.7.8.13). Genes: mraY (GGD88_002383, A0A7W6WLF0)
  UDP-N-acetyl-alpha-D-muramoyl-L-alanyl-gamma-D-glutamyl-meso-2,6-diaminopimeloyl-D-alanyl-D-alanine + di-trans,octa-cis-undecaprenyl phosphate = di-trans,octa-cis-undecaprenyl diphospho-N-acetyl-alpha-D-muramoyl-L-alanyl-D-glutamyl-meso-2,6-diaminopimeloyl-D-alanyl-D-alanine + UMP [RHEA:28386]
Member: undecaprenyldiphospho-muramoylpentapeptide beta-N-acetylglucosaminyltransferase (EC 2.4.1.227). Genes: murG (GGD88_002386, A0A7W6WKS4)
  di-trans,octa-cis-undecaprenyl diphospho-N-acetyl-alpha-D-muramoyl-L-alanyl-D-glutamyl-meso-2,6-diaminopimeloyl-D-alanyl-D-alanine + UDP-N-acetyl-alpha-D-glucosamine = di-trans,octa-cis-undecaprenyl diphospho-[N-acetyl-alpha-D-glucosaminyl-(1->4)]-N-acetyl-alpha-D-muramoyl-L-alanyl-D-glutamyl-meso-2,6-diaminopimeloyl-D-alanyl-D-alanine + UDP + H(+) [RHEA:31227]
Other members. Genes: GGD88_000447 (A0A7W6RWY5), GGD88_000916 (A0A7W6RXT0), murJ (GGD88_002756, A0A7W6S167)

Pathway: peptidoglycan biosynthesis (cell wall biogenesis) in Roseospira goensis.
